XMP biosynthesis via de novo pathway in Frankia torreyi

Class: Purine metabolism. Proteins placed by automatic annotation (unreviewed entries).

Sub-pathway: XMP from IMP
Step 1 of 1: IMP dehydrogenase (EC 1.1.1.205). Genes: guaB (FF36_01526, A0A0D8BIM4)
  IMP + NAD(+) + H2O = XMP + NADH + H(+) [RHEA:11708]
